Chorismate biosynthesis in Diplodia corticola

Class: Metabolic intermediate biosynthesis. Proteins placed by automatic annotation (unreviewed entries).

Sub-pathway: chorismate from D-erythrose 4-phosphate and phosphoenolpyruvate
Step 1 of 7: 3-deoxy-7-phosphoheptulonate synthase (EC 2.5.1.54). Genes: BKCO1_9000103 (A0A1J9SA64)
  D-erythrose 4-phosphate + phosphoenolpyruvate + H2O = 7-phospho-2-dehydro-3-deoxy-D-arabino-heptonate + phosphate [RHEA:14717]
Step 6 of 7: 3-phosphoshikimate 1-carboxyvinyltransferase (EC 2.5.1.19); 3-dehydroquinate synthase (EC 4.2.3.4); 3-dehydroquinate dehydratase (EC 4.2.1.10); shikimate dehydrogenase (NADP(+)) (EC 1.1.1.25); shikimate kinase (EC 2.7.1.71). Genes: BKCO1_20000137 (A0A1J9S5I7)
  3-phosphoshikimate + phosphoenolpyruvate = 5-O-(1-carboxyvinyl)-3-phosphoshikimate + phosphate [RHEA:21256]
  7-phospho-2-dehydro-3-deoxy-D-arabino-heptonate = 3-dehydroquinate + phosphate [RHEA:21968]
  3-dehydroquinate = 3-dehydroshikimate + H2O [RHEA:21096]
  shikimate + NADP(+) = 3-dehydroshikimate + NADPH + H(+) [RHEA:17737]
  shikimate + ATP = 3-phosphoshikimate + ADP + H(+) [RHEA:13121]
Step 7 of 7: chorismate synthase (EC 4.2.3.5). Genes: BKCO1_1900027 (A0A1J9R339)
  5-O-(1-carboxyvinyl)-3-phosphoshikimate = chorismate + phosphate [RHEA:21020]
